Organism: Gimesia algae. Proteins placed by automatic annotation (unreviewed entries).

Sub-pathway: D-glyceraldehyde 3-phosphate and acetaldehyde from 2-deoxy-alpha-D-ribose 1-phosphate
Step 2 of 2: deoxyribose-phosphate aldolase (EC 4.1.2.4). Genes: deoC (Pan161_45860, A0A517VIT6)
  2-deoxy-D-ribose 5-phosphate = D-glyceraldehyde 3-phosphate + acetaldehyde [RHEA:12821]

Pathway: 2-deoxy-D-ribose 1-phosphate degradation (carbohydrate degradation) in Gimesia algae.
